Organism: Callithrix jacchus

Receptors in cell-cell communication lists:
ALCAM: listed by ConnectomeDB2025; inferred from the human pair; PMID 20876211
ITGA3: listed by ConnectomeDB2025; inferred from the human pair; PMID 10852818
ITGA6: listed by ConnectomeDB2025; inferred from the human pair; PMID 10852818
ITGB1: listed by ConnectomeDB2025; inferred from the human pair; PMID 10852818
PDPN: listed by ConnectomeDB2025; inferred from the human pair; PMID 19268462

Ligand: LGALS8